# Lysosome - Aquirufa nivalisilvae
KEGG pathway psez04142
Organism: Aquirufa nivalisilvae (Prokaryotes > Bacteria > Bacteroidota > Aquirufa)
Genes are placed on KEGG's reference pathway by orthology. The organism may not use every step.
Class: Cellular Processes > Transport and catabolism

[Genes]
- HME7025_00373: hypothetical protein [K13444; EC 1.8.3.7]
- HME7025_00752: Sulfatase-modifying factor [K13444; EC 1.8.3.7]
- HME7025_02617: Potassium channel [K24915]
- srfJ (HME7025_01562): Glucosylceramidase [K01201; EC 3.2.1.45]
- HME7025_01455: Alpha-L-fucosidase [K01206; EC 3.2.1.51]
- HME7025_00745: Beta-N-acetylhexosaminidase [K12373; EC 3.2.1.52]
- HME7025_01202: Beta-N-acetylhexosaminidase [K12373; EC 3.2.1.52]
- neu1 (HME7025_01831): Exo-alpha-sialidase [K01186; EC 3.2.1.18]
- acp5 (HME7025_01166): Acid phosphatase [K14379; EC 3.1.3.2]
- HME7025_02173: Beta-aspartyl-peptidase [K01444; EC 3.5.1.26]
